(R)-pantothenate biosynthesis in Ralstonia insidiosa

Class: Cofactor biosynthesis. Proteins placed by automatic annotation (unreviewed entries).

Sub-pathway: (R)-pantoate from 3-methyl-2-oxobutanoate
Step 1 of 2: 3-methyl-2-oxobutanoate hydroxymethyltransferase (EC 2.1.2.11). Genes: panB (A9Y76_13760, A0A191ZZ54), panB (A9Y76_20155, A0A192A6K2)
  (6R)-5,10-methylene-5,6,7,8-tetrahydrofolate + 3-methyl-2-oxobutanoate + H2O = 2-dehydropantoate + (6S)-5,6,7,8-tetrahydrofolate [RHEA:11824]
Step 2 of 2: 2-dehydropantoate 2-reductase (EC 1.1.1.169). Genes: A9Y76_00435 (A0A191ZSG5), A9Y76_06150 (A0A191ZV93), A9Y76_17370 (A0A192A1E5), A9Y76_04415 (A0A192A2A4), A9Y76_24275 (A0A192A547)
  (R)-pantoate + NADP(+) = 2-dehydropantoate + NADPH + H(+) [RHEA:16233]

Sub-pathway: beta-alanine from L-aspartate
Step 1 of 1: aspartate 1-decarboxylase (EC 4.1.1.11). Genes: panD (A9Y76_14440, A0A191ZZS9)
  L-aspartate + H(+) = beta-alanine + CO2 [RHEA:19497]

Sub-pathway: (R)-pantothenate from (R)-pantoate and beta-alanine
Step 1 of 1: pantoate--beta-alanine ligase (AMP-forming) (EC 6.3.2.1). Genes: panC (A9Y76_12740, A0A191ZYM7)
  (R)-pantoate + beta-alanine + ATP = (R)-pantothenate + AMP + diphosphate + H(+) [RHEA:10912]
